Mfi
Organism: Mus musculus (translated from human by orthology)
Evidence: text mining, prediction, high-throughput screens or automatic expansion of pathway diagrams; not curated as such by hand
Identifier: Q9D4W2
Protein name: Protein MFI

Text-mined or predicted regulation:
- Transcription factors without a cited paper, each regulates transcription of Mfi: Cebpa, Ctcf, Egr1, Ets1, Fos, Gata3, Hnf4a, Tfap2c [PAZAR, DoRothEA confidence D]